L-lysine biosynthesis via DAP pathway in Gelidibacter salicanalis

Class: Amino-acid biosynthesis. Proteins placed by automatic annotation (unreviewed entries).

Sub-pathway: (S)-tetrahydrodipicolinate from L-aspartate
Step 1 of 4: aspartate kinase (EC 2.7.2.4). Genes: ES711_06985 (A0A5C7AI45), ES711_06680 (A0A5C7AII1)
  L-aspartate + ATP = 4-phospho-L-aspartate + ADP [RHEA:23776]
Step 1 of 4: aspartate kinase (EC 2.7.2.4); homoserine dehydrogenase (EC 1.1.1.3). Genes: thrA (ES711_14065, A0A5C7AAZ2)
  L-aspartate + ATP = 4-phospho-L-aspartate + ADP [RHEA:23776]
  L-homoserine + NAD(+) = L-aspartate 4-semialdehyde + NADH + H(+) [RHEA:15757]
  L-homoserine + NADP(+) = L-aspartate 4-semialdehyde + NADPH + H(+) [RHEA:15761]
Step 1 of 4: aspartate kinase (EC 2.7.2.4); homoserine dehydrogenase (EC 1.1.1.3). Genes: thrA (ES711_12785, A0A5C7AHC2)
  L-aspartate + ATP = 4-phospho-L-aspartate + ADP [RHEA:23776]
  L-homoserine + NADP(+) = L-aspartate 4-semialdehyde + NADPH + H(+) [RHEA:15761]
  L-homoserine + NAD(+) = L-aspartate 4-semialdehyde + NADH + H(+) [RHEA:15757]
Step 2 of 4: aspartate-semialdehyde dehydrogenase (EC 1.2.1.11). Genes: asd (ES711_07320, A0A5C7AKG7)
  L-aspartate 4-semialdehyde + phosphate + NADP(+) = 4-phospho-L-aspartate + NADPH + H(+) [RHEA:24284]
Step 3 of 4: 4-hydroxy-tetrahydrodipicolinate synthase (EC 4.3.3.7). Genes: dapA (ES711_09465, A0A5C7AH60)
  L-aspartate 4-semialdehyde + pyruvate = (2S,4S)-4-hydroxy-2,3,4,5-tetrahydrodipicolinate + H2O + H(+) [RHEA:34171]
Step 4 of 4: 4-hydroxy-tetrahydrodipicolinate reductase (EC 1.17.1.8). Genes: dapB (ES711_14630, A0A5C7ABM8)
  (S)-2,3,4,5-tetrahydrodipicolinate + NAD(+) + H2O = (2S,4S)-4-hydroxy-2,3,4,5-tetrahydrodipicolinate + NADH + H(+) [RHEA:35323]
  (S)-2,3,4,5-tetrahydrodipicolinate + NADP(+) + H2O = (2S,4S)-4-hydroxy-2,3,4,5-tetrahydrodipicolinate + NADPH + H(+) [RHEA:35331]

Sub-pathway: DL-2,6-diaminopimelate from LL-2,6-diaminopimelate
Step 1 of 1: diaminopimelate epimerase (EC 5.1.1.7). Genes: dapF (ES711_09350, A0A5C7AI27)
  (2S,6S)-2,6-diaminopimelate = meso-2,6-diaminopimelate [RHEA:15393]

Sub-pathway: L-lysine from DL-2,6-diaminopimelate
Step 1 of 1: diaminopimelate decarboxylase (EC 4.1.1.20). Genes: lysA (ES711_06050, A0A5C7AM05)
  meso-2,6-diaminopimelate + H(+) = L-lysine + CO2 [RHEA:15101]
